A KEGG organism pathway
Organism: Enterococcus innesii (Prokaryotes > Bacteria > Bacilli > Enterococcus)
Projected from a reference pathway through KEGG orthologs, so not all of it need apply to this organism.

[Reactions]
  Digalactosylceramide => Galactosylceramide. Digalactosylceramide + H2O <=> Galactosylceramide + D-Galactose (R04019, EC 3.2.1.22). Catalysed by alpha-galactosidase: ENLAB_17150; alpha-galactosidase: galA_1 (ENLAB_06210), galA_2 (ENLAB_07220).
  Lactosylceramide => Glucosylceramide. Lactosylceramide + H2O <=> Glucosylceramide + D-Galactose (R03355, EC 3.2.1.23). Catalysed by beta-galactosidase: ENLAB_09860, ENLAB_33170.
  Gangliotriaosylceramide-II3 sulfate => Lactosylceramide sulfate. Gangliotriaosylceramide-II3 sulfate + H2O <=> Lactosylceramide sulfate + N-Acetyl-D-galactosamine (R12963, EC 3.2.1.52). Catalysed by hexosaminidase: ENLAB_12580, ENLAB_12620.
  Globoside => alpha-D-Galactosyl-(1->4)-beta-D-galactosyl-(1->4)-beta-D-glucosyl-(1<->1)-ceramide. alpha-D-Galactosyl-(1->4)-beta-D-galactosyl-(1->4)-beta-D-glucosyl-(1<->1)-ceramide + N-Acetyl-D-galactosamine <=> Globoside + H2O (R04184, EC 3.2.1.52). Catalysed by hexosaminidase: ENLAB_12580, ENLAB_12620.
  alpha-D-Galactosyl-(1->4)-beta-D-galactosyl-(1->4)-beta-D-glucosyl-(1<->1)-ceramide => Lactosylceramide. alpha-D-Galactosyl-(1->4)-beta-D-galactosyl-(1->4)-beta-D-glucosyl-(1<->1)-ceramide + H2O <=> D-Galactose + Lactosylceramide (R03618, EC 3.2.1.22). Catalysed by alpha-galactosidase: ENLAB_17150; alpha-galactosidase: galA_1, galA_2.
  N-Acetyl-D-galactosaminyl-(N-acetylneuraminyl)-D-galactosyl-D-glucosylceramide => GM3. N-Acetyl-D-galactosaminyl-(N-acetylneuraminyl)-D-galactosyl-D-glucosylceramide + H2O <=> GM3 + N-Acetyl-D-galactosamine (R04586, EC 3.2.1.52). Catalysed by hexosaminidase: ENLAB_12580, ENLAB_12620.
  GA2 => Lactosylceramide. GA2 + H2O <=> Lactosylceramide + N-Acetyl-D-galactosamine (R03492, EC 3.2.1.52). Catalysed by hexosaminidase: ENLAB_12580, ENLAB_12620.

The pathway described above: Sphingolipid metabolism - Enterococcus innesii
KEGG pathway eie00600
Class: Metabolism > Lipid metabolism
